Urea degradation in Erythranthe guttata

Class: Nitrogen metabolism. Proteins placed by automatic annotation (unreviewed entries).

Sub-pathway: CO(2) and NH(3) from urea (urease route)
Step 1 of 1: urease (EC 3.5.1.5). Genes: MIMGU_mgv1a001338mg (A0A022QB78)
  urea + 2 H2O + H(+) = hydrogencarbonate + 2 NH4(+) [RHEA:20557]
